Lipid A biosynthesis in Stella humosa ATCC 43930

Genome GCF_006738645.1 (Alphaproteobacteria); 9 of 9 orthologous groups present.

- LpxA, Acyl-[acyl carrier protein]--UDP-N-acetylglucosamine O-acyltransferase (COG1043; EC 2.3.1.129): STVA_RS13170 (WP_123688387.1, 265 aa)
- LpxC, UDP-3-O-acyl-N-acetylglucosamine deacetylase (COG0774; EC 3.5.1.108): STVA_RS21090 (WP_123691803.1, 311 aa)
- LpxD, UDP-3-O-[3-hydroxymyristoyl] glucosamine N-acyltransferase (COG1044; EC 2.3.1.191): STVA_RS13180 (WP_123688389.1, 339 aa)
- LpxB, Lipid A disaccharide synthetase (COG0763; EC 2.4.1.182): STVA_RS13160 (WP_245978194.1, 391 aa)
- LpxK, Tetraacyldisaccharide-1-P 4'-kinase (Lipid A 4'-kinase) (COG1663; EC 2.7.1.130): STVA_RS25440 (WP_123690781.1, 317 aa)
- KdsA, 3-deoxy-D-manno-octulosonic acid (KDO) 8-phosphate synthase (COG2877; EC 2.5.1.55): STVA_RS12700 (WP_123688301.1, 280 aa)
- KdsB, CMP-2-keto-3-deoxyoctulosonic acid synthetase (COG1212; EC 2.7.7.38): STVA_RS25805 (WP_123690665.1, 251 aa)
- KdtA, 3-deoxy-D-manno-octulosonic-acid transferase (COG1519; EC 2.4.99.12;EC 2.4.99.13): STVA_RS25445 (WP_123690779.1, 433 aa)
- LpxP, Palmitoleoyl-ACP: Kdo2-lipid-IV acyltransferase (COG1560; EC 2.3.1.242): STVA_RS02700 (WP_197735773.1, 331 aa)
